A KEGG organism pathway
Organism: Globicephala melas (long-finned pilot whale) (Eukaryotes > Animals > Mammals > Artiodactyla)
Genes are placed on KEGG's reference pathway by orthology. The organism may not use every step.

## Interactions and regulation (reference wiring, genes placed by orthology)
* Key: -> activation, -| inhibition, => induced expression, =| repressed expression, --- binding, -+- dissociation, ..> indirect effect, -/- lost interaction, ... state change.
* CREBBP/EP300 --- HIF1A/EPAS1
* HIF1A/EPAS1 => SLC2A1; TGFB1/TGFB2/TGFB3; PDGFB; TGFA
* EGLN1/EGLN3/EGLN2 -> HIF1A/EPAS1
* ARNT/ARNT2 --- HIF1A/EPAS1
* HGF -> MET
* MET -> GAB1 (phosphorylation)
* MET -> GRB2
* GRB2 -> SOS2/SOS1/115853210 [SOS]
* GAB1 -> PIK3CA group (PIK3CA, PIK3CB, PIK3CD, PIK3R1, PIK3R3, PIK3R2); CRKL/CRK; PTPN11/115857865 [PTPN11]; GRB2
* PTPN11/115857865 [PTPN11] ..> MAPK1/MAPK3
* MAPK1/MAPK3 -> ETS1; JUN (phosphorylation)
* CRKL/CRK -> RAPGEF1
* RAPGEF1 -> RAP1A/RAP1B
* PIK3CA group ..> AKT3/AKT2/AKT1
* AKT3/AKT2/AKT1 -| BAD
* BRAF/RAF1/ARAF -> MAP2K1/MAP2K2 (phosphorylation)
* MAP2K1/MAP2K2 -> MAPK1/MAPK3 (phosphorylation)
* RAC1 -> PAK1 group (PAK1, PAK2, PAK3, PAK5, PAK6)
* CDC42 -> PAK1 group
* Fumarate -| EGLN1/EGLN3/EGLN2

## Genes
* PIK3CA (115856680): (RefSeq) phosphatidylinositol 4,5-bisphosphate 3-kinase catalytic subunit alpha isoform [K00922; EC 2.7.1.153]
* PIK3CB (115862047): (RefSeq) phosphatidylinositol 4,5-bisphosphate 3-kinase catalytic subunit beta isoform isoform X1 [K00922; EC 2.7.1.153]
* PIK3CD (115864996): (RefSeq) phosphatidylinositol 4,5-bisphosphate 3-kinase catalytic subunit delta isoform isoform X1 [K00922; EC 2.7.1.153]
* FH (115859522): fumarate hydratase, class II [K01679; EC 4.2.1.2]
* BAD (115840597): Bcl-2-antagonist of cell death [K02158]
* PIK3R1 (115846155): (RefSeq) phosphatidylinositol 3-kinase regulatory subunit alpha isoform X1 [K02649]
* PIK3R3 (115860360): (RefSeq) phosphatidylinositol 3-kinase regulatory subunit gamma isoform X1 [K02649]
* PIK3R2 (115865378): (RefSeq) phosphatidylinositol 3-kinase regulatory subunit beta isoform X1 [K02649]
* ETS1 (115844170): C-ets-1 [K02678]
* HRAS (115849552): (RefSeq) GTPase HRas isoform X1 [K02833]
* SOS2 (115852266): son of sevenless [K03099]
* 115853210: son of sevenless [K03099]
* SOS1 (115854101): son of sevenless [K03099]
* RBX1 (115852756): E3 ubiquitin-protein ligase RBX1 [K03868; EC 2.3.2.32]
* CUL2 (115842263): cullin 2 [K03870]
* VHL (115844066): von Hippel-Lindau disease tumor supressor [K03871]
* ELOC (115854925): elongin-C [K03872]
* ELOB (115848082): elongin-B [K03873]
* 115859925: elongin-B [K03873]
* RAP1A (115859737): Ras-related protein Rap-1A [K04353]
* GRB2 (115842619): (RefSeq) growth factor receptor-bound protein 2 isoform X1 [K04364]
* BRAF (115851757): B-Raf proto-oncogene serine/threonine-protein kinase [K04365; EC 2.7.11.1]
* RAF1 (115844121): RAF proto-oncogene serine/threonine-protein kinase [K04366; EC 2.7.11.1]
* MAP2K1 (115862891): mitogen-activated protein kinase kinase 1 [K04368; EC 2.7.12.2]
* MAP2K2 (115865036): mitogen-activated protein kinase kinase 2 [K04369; EC 2.7.12.2]
* MAPK1 (115841907): mitogen-activated protein kinase 1/3 [K04371; EC 2.7.11.24]
* MAPK3 (115861165): mitogen-activated protein kinase 1/3 [K04371; EC 2.7.11.24]
* RAC1 (115846836): (RefSeq) ras-related C3 botulinum toxin substrate 1 [K04392]
* CDC42 (115863100): (RefSeq) cell division control protein 42 homolog isoform X1 [K04393]
* PAK1 (115841743): (RefSeq) serine/threonine-protein kinase PAK 1 [K04409; EC 2.7.11.1]
* PAK2 (115855054): p21-activated kinase 2 [K04410; EC 2.7.11.1]
* CRKL (115841921): C-crk adapter molecule crk [K04438]
* CRK (115855996): C-crk adapter molecule crk [K04438]
* JUN (115860470): transcription factor AP-1 [K04448]
* AKT3 (115859512): RAC serine/threonine-protein kinase [K04456; EC 2.7.11.1]
* AKT2 (115862431): RAC serine/threonine-protein kinase [K04456; EC 2.7.11.1]
* AKT1 (115867161): RAC serine/threonine-protein kinase [K04456; EC 2.7.11.1]
* CREBBP (115848108): E1A/CREB-binding protein [K04498; EC 2.3.1.48]
* EP300 (115852753): E1A/CREB-binding protein [K04498; EC 2.3.1.48]
* MET (115853870): proto-oncogene tyrosine-protein kinase Met [K05099; EC 2.7.10.1]
* HGF (115840849): (RefSeq) hepatocyte growth factor [K05460]
* PAK3 (115841626): p21-activated kinase 3 [K05733; EC 2.7.11.1]
* PAK6 (115845223): p21-activated kinase 6 [K05735; EC 2.7.11.1]
* PAK5 (115861604): p21-activated kinase 5 [K05736; EC 2.7.11.1]
* RAPGEF1 (115842969): Rap guanine nucleotide exchange factor 1 [K06277]
* CDKN1A (115860762): cyclin-dependent kinase inhibitor 1A [K06625]
* PTPN11 (115855332): tyrosine-protein phosphatase non-receptor type 11 [K07293; EC 3.1.3.48]
* 115857865: tyrosine-protein phosphatase non-receptor type 11 [K07293; EC 3.1.3.48]
* SLC2A1 (115858818): MFS transporter, SP family, solute carrier family 2 (facilitated glucose transporter), member 1 [K07299]
* KRAS (115839163): (RefSeq) GTPase KRas isoform X2 [K07827]
* NRAS (115859783): (RefSeq) GTPase NRas [K07828]
* RAP1B (115858481): Ras-related protein Rap-1B [K07836]
* HIF1A (115852370): hypoxia-inducible factor 1 alpha [K08268]
* TGFA (115864085): transforming growth factor, alpha [K08774]
* ARAF (115848988): A-Raf proto-oncogene serine/threonine-protein kinase [K08845; EC 2.7.11.1]
* EPAS1 (115854047): (RefSeq) endothelial PAS domain-containing protein 1 isoform X1 [K09095]
* ARNT (115846986): aryl hydrocarbon receptor nuclear translocator [K09097]
* TFE3 (115847122): transcription factor E3 [K09105]
* EGLN1 (115843507): hypoxia-inducible factor prolyl hydroxylase [K09592; EC 1.14.11.29]
* EGLN3 (115852202): hypoxia-inducible factor prolyl hydroxylase [K09592; EC 1.14.11.29]
* EGLN2 (115862412): hypoxia-inducible factor prolyl hydroxylase [K09592; EC 1.14.11.29]
* GAB1 (115864444): GRB2-associated-binding protein 1 [K09593]
* FLCN (115855735): folliculin [K09594]
* PRCC (115844808): proline-rich protein PRCC [K13105]
* TGFB1 (115862401): (RefSeq) transforming growth factor beta-1 proprotein isoform X1 [K13375]
* TGFB2 (115859415): (RefSeq) transforming growth factor beta-2 proprotein isoform X1 [K13376]
* TGFB3 (115839726): transforming growth factor beta-3 [K13377]
* ARNT2 (115864592): aryl hydrocarbon receptor nuclear translocator 2 [K15589]
* PDGFB (115852784): (RefSeq) platelet-derived growth factor subunit B isoform X1 [K17386]

This pathway is Renal cell carcinoma - Globicephala melas (long-finned pilot whale).
KEGG pathway gmf05211
Class: Human Diseases > Cancer: specific types
